Organism: Oropetium thomaeum
Source: MapMan bin assignment (PLAZA 5.0)

Component Pam16 (3):
Ot_Chr1_g19853, Ot_Chr3_g07371, Ot_Chr3_g10008

Component Pam18 (2):
Ot_Chr3_g07165, Ot_Chr4_g07749

Component Tim44 (1):
Ot_Chr7_g10503

Component Tim17 (5):
Ot_Chr1_gn30922, Ot_Chr4_gn34878, Ot_Chr7_g16777, Ot_Chr9_g02309, Ot_Chr9_g13752

Component Tim23 (1):
Ot_Chr1_g21167

Component Tim21 (1):
Ot_Chr4_g00723

Phosphatase component Tim50 (2):
Ot_Chr3_g12597 Ot_Chr5_g03536

Component B14-7 (2):
Ot_Chr1_g19237, Ot_Chr2_gn32293

MapMan bin: Protein translocation > mitochondrion > inner mitochondrion membrane TIM translocation system
Identifier: 23.2.3
Parent bin: Protein translocation > mitochondrion
Child terms with annotated genes: Protein translocation > mitochondrion > inner mitochondrion membrane TIM translocation system > component Pam16 (3); Protein translocation > mitochondrion > inner mitochondrion membrane TIM translocation system > component Pam18 (2); Protein translocation > mitochondrion > inner mitochondrion membrane TIM translocation system > component Tim44 (1); Protein translocation > mitochondrion > inner mitochondrion membrane TIM translocation system > component Tim17 (5); Protein translocation > mitochondrion > inner mitochondrion membrane TIM translocation system > component Tim23 (1); Protein translocation > mitochondrion > inner mitochondrion membrane TIM translocation system > component Tim21 (1); Protein translocation > mitochondrion > inner mitochondrion membrane TIM translocation system > phosphatase component Tim50 (2); Protein translocation > mitochondrion > inner mitochondrion membrane TIM translocation system > component B14-7 (2)
